Glycolysis in Christiangramia aestuarii

Class: Carbohydrate degradation. Proteins placed by automatic annotation (unreviewed entries).

Sub-pathway: D-glyceraldehyde 3-phosphate and glycerone phosphate from D-glucose
Step 2 of 4: glucose-6-phosphate isomerase (EC 5.3.1.9). Genes: pgi (FLP08_11665, A0A7K1LR00)
  alpha-D-glucose 6-phosphate = beta-D-fructose 6-phosphate [RHEA:11816]
Step 3 of 4: 6-phosphofructokinase (EC 2.7.1.11). Genes: pfkA (FLP08_09690, A0A7K1LQ17), pfkA (FLP08_01145, A0A7M3SX39)
  beta-D-fructose 6-phosphate + ATP = beta-D-fructose 1,6-bisphosphate + ADP + H(+) [RHEA:16109]
Step 4 of 4: fructose-bisphosphate aldolase (EC 4.1.2.13). Genes: fbaA (FLP08_05030, A0A7K1LM85)
  beta-D-fructose 1,6-bisphosphate = D-glyceraldehyde 3-phosphate + dihydroxyacetone phosphate [RHEA:14729]

Sub-pathway: D-glyceraldehyde 3-phosphate from glycerone phosphate
Step 1 of 1: triose-phosphate isomerase (EC 5.3.1.1). Genes: tpiA (FLP08_04805, A0A7K1LM35)
  D-glyceraldehyde 3-phosphate = dihydroxyacetone phosphate [RHEA:18585]

Sub-pathway: pyruvate from D-glyceraldehyde 3-phosphate
Step 2 of 5: phosphoglycerate kinase (EC 2.7.2.3). Genes: pgk (FLP08_12270, A0A7K1LRB8)
  (2R)-3-phosphoglycerate + ATP = (2R)-3-phospho-glyceroyl phosphate + ADP [RHEA:14801]
Step 3 of 5: phosphoglycerate mutase (2,3-diphosphoglycerate-dependent) (EC 5.4.2.11); phosphoglycerate mutase (2,3-diphosphoglycerate-independent) (EC 5.4.2.12). Genes: gpmI (FLP08_04885, A0A7K1LM80)
  (2R)-2-phosphoglycerate = (2R)-3-phosphoglycerate [RHEA:15901]
Step 4 of 5: phosphopyruvate hydratase (EC 4.2.1.11). Genes: eno (FLP08_03575, A0A7M3SYG1)
  (2R)-2-phosphoglycerate = phosphoenolpyruvate + H2O [RHEA:10164]
Step 5 of 5: pyruvate kinase (EC 2.7.1.40). Genes: pyk (FLP08_14510, A0A7K1LT75)
  pyruvate + ATP = phosphoenolpyruvate + ADP + H(+) [RHEA:18157]
